MapMan bin: Protein biosynthesis > ribosome biogenesis > large ribosomal subunit (LSU) > LSU proteome > component RPL11
Species: Digitaria exilis
Database: MapMan bin assignment (PLAZA 5.0)
Identifier: 17.1.2.1.11
Parent bin: Protein biosynthesis > ribosome biogenesis > large ribosomal subunit (LSU) > LSU proteome

Genes assigned to this bin (5):
- Dexi4A01G0015030
- Dexi4B01G0015090
- Dexi5A01G0002550
- Dexi5B01G0002610
- DexiUA01G0013840
